# Lipid metabolism > phytosterol biosynthesis > plant sterol pathway

Organism: Zea mays
Source: MapMan bin assignment (PLAZA 5.0)

Lipid metabolism > phytosterol biosynthesis > plant sterol pathway > sterol C-24 methyltransferase (4):
- LOC100192647 (sterol methyl transferase 2)
- LOC100282501 (cycloartenol-C-24-methyltransferase 1)
- LOC100286381 (cycloartenol-C-24-methyltransferase 1)
- LOC541682 ((S)-adenosyl-L-methionine:delta 24-sterol methyltransferase)

Lipid metabolism > phytosterol biosynthesis > plant sterol pathway > obtusifoliol 14-alpha demethylase (7):
LOC100191975 LOC100273258 LOC100382691 LOC100383359 LOC103635655 LOC103652962 LOC109946003

Lipid metabolism > phytosterol biosynthesis > plant sterol pathway > sterol delta14 reductase (1):
- LOC100281352 (delta(14)-sterol reductase)

Lipid metabolism > phytosterol biosynthesis > plant sterol pathway > sterol delta8-delta7 isomerase (2):
- LOC103649921 (probable 3-beta-hydroxysteroid-Delta(8),Delta(7)-isomerase)
- LOC732747 (sterol-8,7-isomerase)

Lipid metabolism > phytosterol biosynthesis > plant sterol pathway > delta7-sterol C-5 desaturase (2):
- LOC100282407 (delta-7-sterol-C5)
- LOC100282855 (delta-7-sterol-C5)

Lipid metabolism > phytosterol biosynthesis > plant sterol pathway > sterol delta7 reductase (1):
- LOC100282098 (uncharacterized LOC100282098)

Lipid metabolism > phytosterol biosynthesis > plant sterol pathway > sterol delta24 reductase (2):
- LOC542549 (nana plant2)
- Zm00001eb190720

Lipid metabolism > phytosterol biosynthesis > plant sterol pathway > cyclopropylsterol isomerase (CPI) (1):
- LOC100283632 (cycloeucalenol cycloisomerase)

Identifier: 5.5.1
Parent bin: Lipid metabolism > phytosterol biosynthesis
Child terms with annotated genes: Lipid metabolism > phytosterol biosynthesis > plant sterol pathway > sterol C-24 methyltransferase (4); Lipid metabolism > phytosterol biosynthesis > plant sterol pathway > obtusifoliol 14-alpha demethylase (7); Lipid metabolism > phytosterol biosynthesis > plant sterol pathway > sterol delta14 reductase (1); Lipid metabolism > phytosterol biosynthesis > plant sterol pathway > sterol delta8-delta7 isomerase (2); Lipid metabolism > phytosterol biosynthesis > plant sterol pathway > delta7-sterol C-5 desaturase (2); Lipid metabolism > phytosterol biosynthesis > plant sterol pathway > sterol delta7 reductase (1); Lipid metabolism > phytosterol biosynthesis > plant sterol pathway > sterol delta24 reductase (2); Lipid metabolism > phytosterol biosynthesis > plant sterol pathway > cyclopropylsterol isomerase (CPI) (1)
